Organism: Ceratophyllum demersum
Source: MapMan bin assignment (PLAZA 5.0)

Genes assigned to this bin (2):
- CDE10G0121
- CDE10G1357

MapMan bin: Cellular respiration > tricarboxylic acid cycle > mitochondrial NAD-dependent malate dehydrogenase
Identifier: 2.3.8
Parent bin: Cellular respiration > tricarboxylic acid cycle
